Reactions with no subsystem in Lelliottia amnigena (part 2 of 5)
Subsystem of Lelliottia_amnigena_S20_bc20_testmultiplegenomes (TheMEMOLab/SalmonMicrobialGenomeAtlas_SMGA), a genome-scale metabolic model of Lelliottia amnigena. It holds 363 reactions and 572 genes.

reaction | equation | compartment | EC | gene rule | PMID
R_rxn08015: acyl acyl carrier protein synthetase n C14 1 | ATP + ACP + Tetradecenoate (n-C14:1) → 2 H+ + Diphosphate + AMP + Cis-tetradec-7-enoyl-[acyl-carrier protein] (n-C14:1) | cytosol | 6.2.1.20 | Lelliottia_amnigena_S20_bc20__testmultiplegenomes.RAST.CDS.7260 | -
R_rxn08548: glycerol 3 phosphate acyltransferase C14 1 | 2 H+ + Glycerol 3-phosphate + Cis-tetradec-7-enoyl-[acyl-carrier protein] (n-C14:1) → ACP + 1-tetradec-7-enoyl-sn-glycerol 3-phosphate | cytosol | 2.3.1.15 | (Lelliottia_amnigena_S20_bc20__testmultiplegenomes.RAST.CDS.4785 or Lelliottia_amnigena_S20_bc20__testmultiplegenomes.RAST.CDS.4783 or Lelliottia_amnigena_S20_bc20__testmultiplegenomes.RAST.CDS.4782 or Lelliottia_amnigena_S20_bc20__testmultiplegenomes.RAST.CDS.4781 or Lelliottia_amnigena_S20_bc20__testmultiplegenomes.RAST.CDS.4784) or Lelliottia_amnigena_S20_bc20__testmultiplegenomes.RAST.CDS.7260 | -
R_rxn08798: Lysophospholipase L1 2 acylglycerophosphotidate n C14 1 periplasm | H2O + 1-tetradec-7-enoyl-sn-glycerol 3-phosphate → 2 H+ + Glycerol 3-phosphate + Tetradecenoate (n-C14:1) | cytosol | 3.1.1.5 | Lelliottia_amnigena_S20_bc20__testmultiplegenomes.RAST.CDS.3993 or Lelliottia_amnigena_S20_bc20__testmultiplegenomes.RAST.CDS.3992 | -
R_rxn08546: glycerol 3 phosphate acyltransferase C12 0 | Glycerol 3-phosphate + Dodecanoyl-ACP (n-C12:0ACP) → ACP + 1-dodecanoyl-sn-glycerol 3-phosphate | cytosol | 2.3.1.15 | (Lelliottia_amnigena_S20_bc20__testmultiplegenomes.RAST.CDS.4785 or Lelliottia_amnigena_S20_bc20__testmultiplegenomes.RAST.CDS.4782 or Lelliottia_amnigena_S20_bc20__testmultiplegenomes.RAST.CDS.4781 or Lelliottia_amnigena_S20_bc20__testmultiplegenomes.RAST.CDS.4783 or Lelliottia_amnigena_S20_bc20__testmultiplegenomes.RAST.CDS.4784) or Lelliottia_amnigena_S20_bc20__testmultiplegenomes.RAST.CDS.7260 | -
R_rxn08796: Lysophospholipase L1 2 acylglycerophosphotidate n C12 0 periplasm | H2O + 1-dodecanoyl-sn-glycerol 3-phosphate ⇌ H+ + Glycerol 3-phosphate + Dodecanoate (n-C12:0) | cytosol | 3.1.1.5 | Lelliottia_amnigena_S20_bc20__testmultiplegenomes.RAST.CDS.3992 or Lelliottia_amnigena_S20_bc20__testmultiplegenomes.RAST.CDS.3993 | -
R_rxn08020: laurate acyl carrier protein ligase | ATP + ACP + Dodecanoate (n-C12:0) → H+ + Diphosphate + AMP + Dodecanoyl-ACP (n-C12:0ACP) | cytosol | 6.2.1.20 | Lelliottia_amnigena_S20_bc20__testmultiplegenomes.RAST.CDS.7260 or (Lelliottia_amnigena_S20_bc20__testmultiplegenomes.RAST.CDS.2760 or Lelliottia_amnigena_S20_bc20__testmultiplegenomes.RAST.CDS.2758 or Lelliottia_amnigena_S20_bc20__testmultiplegenomes.RAST.CDS.2759) or (Lelliottia_amnigena_S20_bc20__testmultiplegenomes.RAST.CDS.2759 or Lelliottia_amnigena_S20_bc20__testmultiplegenomes.RAST.CDS.2758 or Lelliottia_amnigena_S20_bc20__testmultiplegenomes.RAST.CDS.2760) | -
R_rxn08803: Lysophospholipase L1 2 acylglycerophosphoethanolamine n C12 0 periplasm | H2O + 1-Acyl-sn-glycero-3-phosphoethanolamine (n-C12:0) ⇌ H+ + Sn-Glycero-3-phosphoethanolamine + Dodecanoate (n-C12:0) | cytosol | 3.1.1.5 | Lelliottia_amnigena_S20_bc20__testmultiplegenomes.RAST.CDS.3993 or Lelliottia_amnigena_S20_bc20__testmultiplegenomes.RAST.CDS.3992 | -
R_rxn08810: Lysophospholipase L1 2 acylglycerophosphoglycerol n C12 0 periplasm | H2O + 1-Acyl-sn-glycero-3-phosphoglycerol (n-C12:0) ⇌ H+ + Dodecanoate (n-C12:0) + Glycerophosphoglycerol | cytosol | 3.1.1.5 | Lelliottia_amnigena_S20_bc20__testmultiplegenomes.RAST.CDS.3992 or Lelliottia_amnigena_S20_bc20__testmultiplegenomes.RAST.CDS.3993 | -
R_rxn08817: Lysophospholipase L2 2 acylglycerophosphotidate n C12 0 | H2O + 2-dodecanoyl-sn-glycerol 3-phosphate ⇌ 2 H+ + Glycerol 3-phosphate + Dodecanoate (n-C12:0) | cytosol | 3.1.1.5 | Lelliottia_amnigena_S20_bc20__testmultiplegenomes.RAST.CDS.3992 or Lelliottia_amnigena_S20_bc20__testmultiplegenomes.RAST.CDS.3993 | -
R_rxn08838: Lysophospholipase L2 2 acylglycerophosphoethanolamine n C12 0 | H2O + 2-Acyl-sn-glycero-3-phosphoethanolamine (n-C12:0) ⇌ H+ + Sn-Glycero-3-phosphoethanolamine + Dodecanoate (n-C12:0) | cytosol | 3.1.1.5 | Lelliottia_amnigena_S20_bc20__testmultiplegenomes.RAST.CDS.3992 or Lelliottia_amnigena_S20_bc20__testmultiplegenomes.RAST.CDS.3993 | -
R_rxn08845: Lysophospholipase L2 2 acylglycerophosphoglycerol n C12 0 | H2O + 2-Acyl-sn-glycero-3-phosphoglycerol (n-C12:0) ⇌ H+ + Dodecanoate (n-C12:0) + Glycerophosphoglycerol | cytosol | 3.1.1.5 | Lelliottia_amnigena_S20_bc20__testmultiplegenomes.RAST.CDS.3992 or Lelliottia_amnigena_S20_bc20__testmultiplegenomes.RAST.CDS.3993 | -
R_rxn08669: Glycerophosphodiester phosphodiesterase | H2O + Glycerophosphoglycerol → H+ + Glycerol 3-phosphate + Glycerol | cytosol | 3.1.4.46 | Lelliottia_amnigena_S20_bc20__testmultiplegenomes.RAST.CDS.3747 | -
R_rxn08547: glycerol 3 phosphate acyltransferase C14 0 | Glycerol 3-phosphate + Myristoyl-ACP (n-C14:0ACP) → ACP + 1-tetradecanoyl-sn-glycerol 3-phosphate | cytosol | 2.3.1.15 | Lelliottia_amnigena_S20_bc20__testmultiplegenomes.RAST.CDS.4783 or Lelliottia_amnigena_S20_bc20__testmultiplegenomes.RAST.CDS.4781 or Lelliottia_amnigena_S20_bc20__testmultiplegenomes.RAST.CDS.4782 or Lelliottia_amnigena_S20_bc20__testmultiplegenomes.RAST.CDS.4785 or Lelliottia_amnigena_S20_bc20__testmultiplegenomes.RAST.CDS.4784 | -
R_rxn08084: 1 tetradecanoyl sn glycerol 3 phosphate O acyltransferase n C14 0 | H+ + Myristoyl-ACP (n-C14:0ACP) + 1-tetradecanoyl-sn-glycerol 3-phosphate → ACP + 1,2-ditetradecanoyl-sn-glycerol 3-phosphate | cytosol | 2.3.1.51 | Lelliottia_amnigena_S20_bc20__testmultiplegenomes.RAST.CDS.3054 or Lelliottia_amnigena_S20_bc20__testmultiplegenomes.RAST.CDS.3053 | -
R_rxn08016: palmitate acyl carrier protein ligase | ATP + Hexadecanoate (n-C16:0) + ACP → 2 H+ + Diphosphate + AMP + Palmitoyl-ACP (n-C16:0ACP) | cytosol | 6.2.1.20 | (Lelliottia_amnigena_S20_bc20__testmultiplegenomes.RAST.CDS.2759 or Lelliottia_amnigena_S20_bc20__testmultiplegenomes.RAST.CDS.2758 or Lelliottia_amnigena_S20_bc20__testmultiplegenomes.RAST.CDS.2760) or (Lelliottia_amnigena_S20_bc20__testmultiplegenomes.RAST.CDS.2760 or Lelliottia_amnigena_S20_bc20__testmultiplegenomes.RAST.CDS.2758 or Lelliottia_amnigena_S20_bc20__testmultiplegenomes.RAST.CDS.2759) | -
R_rxn05460: 3 Oxooctodecanoyl ACP malonyl acyl carrier protein C acyltransferase decarboxylating | Palmitoyl-ACP (n-C16:0ACP) + Malonyl-[acyl-carrier protein] → CO2 + ACP + 3ooctdecACP | cytosol | 2.3.1.0 | Lelliottia_amnigena_S20_bc20__testmultiplegenomes.RAST.CDS.1104 or (Lelliottia_amnigena_S20_bc20__testmultiplegenomes.RAST.CDS.7259 or Lelliottia_amnigena_S20_bc20__testmultiplegenomes.RAST.CDS.7258) | -
R_rxn05461: 3 Hydroxyoctodecanoyl ACP NADP plus oxidoreductase | H+ + Nicotinamide adenine dinucleotide phosphate - reduced + 3ooctdecACP ⇌ Nicotinamide adenine dinucleotide phosphate + 3hoctdecACP | cytosol | 1.1.1.0 | Lelliottia_amnigena_S20_bc20__testmultiplegenomes.RAST.CDS.7261 | -
R_rxn05462: trans Octodec 2 enoyl ACP hydro lyase | 3hoctdecACP ⇌ H2O + Trans-octadec-2-enoyl-[acyl-carrier protein] | cytosol | 4.2.1.0 | Lelliottia_amnigena_S20_bc20__testmultiplegenomes.RAST.CDS.509 | -
R_rxn07979: 3 hydroxyacyl acyl carrier protein dehydratase n C18 0 | (R)-3-Hydroxyoctadecanoyl-[acyl-carrier protein] ⇌ H2O + Trans-octadec-2-enoyl-[acyl-carrier protein] | cytosol | 4.2.1.61 | Lelliottia_amnigena_S20_bc20__testmultiplegenomes.RAST.CDS.509 | -
R_rxn08396: enoyl acyl carrier protein reductase NADH n C18 0 | H+ + Nicotinamide adenine dinucleotide - reduced + Trans-octadec-2-enoyl-[acyl-carrier protein] ⇌ Nicotinamide adenine dinucleotide + Octadecanoyl-ACP (n-C18:0ACP) | cytosol | 1.3.1.9 | Lelliottia_amnigena_S20_bc20__testmultiplegenomes.RAST.CDS.708 | -
R_rxn08551: glycerol 3 phosphate acyltransferase C18 0 | H+ + Glycerol 3-phosphate + Octadecanoyl-ACP (n-C18:0ACP) → ACP + 1-octadecanoyl-sn-glycerol 3-phosphate | cytosol | 2.3.1.15 | Lelliottia_amnigena_S20_bc20__testmultiplegenomes.RAST.CDS.4784 or Lelliottia_amnigena_S20_bc20__testmultiplegenomes.RAST.CDS.4785 or Lelliottia_amnigena_S20_bc20__testmultiplegenomes.RAST.CDS.4781 or Lelliottia_amnigena_S20_bc20__testmultiplegenomes.RAST.CDS.4782 or Lelliottia_amnigena_S20_bc20__testmultiplegenomes.RAST.CDS.4783 | -
R_rxn08801: Lysophospholipase L1 2 acylglycerophosphotidate n C18 0 periplasm | H2O + 1-octadecanoyl-sn-glycerol 3-phosphate ⇌ H+ + Glycerol 3-phosphate + Octadecanoate (n-C18:0) | cytosol | 3.1.1.5 | Lelliottia_amnigena_S20_bc20__testmultiplegenomes.RAST.CDS.3993 or Lelliottia_amnigena_S20_bc20__testmultiplegenomes.RAST.CDS.3992 | -
R_rxn08549: glycerol 3 phosphate acyltransferase C16 0 | 2 H+ + Glycerol 3-phosphate + Palmitoyl-ACP (n-C16:0ACP) → ACP + 1-hexadecanoyl-sn-glycerol 3-phosphate | cytosol | 2.3.1.15 | (Lelliottia_amnigena_S20_bc20__testmultiplegenomes.RAST.CDS.4784 or Lelliottia_amnigena_S20_bc20__testmultiplegenomes.RAST.CDS.4785 or Lelliottia_amnigena_S20_bc20__testmultiplegenomes.RAST.CDS.4783 or Lelliottia_amnigena_S20_bc20__testmultiplegenomes.RAST.CDS.4781 or Lelliottia_amnigena_S20_bc20__testmultiplegenomes.RAST.CDS.4782) or Lelliottia_amnigena_S20_bc20__testmultiplegenomes.RAST.CDS.7260 | -
R_rxn08799: Lysophospholipase L1 2 acylglycerophosphotidate n C16 0 periplasm | H2O + 1-hexadecanoyl-sn-glycerol 3-phosphate ⇌ 2 H+ + Glycerol 3-phosphate + Hexadecanoate (n-C16:0) | cytosol | 3.1.1.5 | Lelliottia_amnigena_S20_bc20__testmultiplegenomes.RAST.CDS.3992 or Lelliottia_amnigena_S20_bc20__testmultiplegenomes.RAST.CDS.3993 | -
R_rxn08550: glycerol 3 phosphate acyltransferase C16 1 | 2 H+ + Glycerol 3-phosphate + Cis-hexadec-9-enoyl-[acyl-carrier protein] (n-C16:1) → ACP + 1-hexadec-9-enoyl-sn-glycerol 3-phosphate | cytosol | 2.3.1.15 | Lelliottia_amnigena_S20_bc20__testmultiplegenomes.RAST.CDS.4785 or Lelliottia_amnigena_S20_bc20__testmultiplegenomes.RAST.CDS.4781 or Lelliottia_amnigena_S20_bc20__testmultiplegenomes.RAST.CDS.4782 or Lelliottia_amnigena_S20_bc20__testmultiplegenomes.RAST.CDS.4783 or Lelliottia_amnigena_S20_bc20__testmultiplegenomes.RAST.CDS.4784 | -
R_rxn08800: Lysophospholipase L1 2 acylglycerophosphotidate n C16 1 periplasm | H2O + 1-hexadec-9-enoyl-sn-glycerol 3-phosphate ⇌ 2 H+ + Glycerol 3-phosphate + Hexadecenoate (n-C16:1) | cytosol | 3.1.1.5 | Lelliottia_amnigena_S20_bc20__testmultiplegenomes.RAST.CDS.3993 or Lelliottia_amnigena_S20_bc20__testmultiplegenomes.RAST.CDS.3992 | -
R_rxn08552: glycerol 3 phosphate acyltransferase C18 1 | 2 H+ + Glycerol 3-phosphate + Cis-octadec-11-enoyl-[acyl-carrier protein] (n-C18:1) → ACP + 1-octadec-11-enoyl-sn-glycerol 3-phosphate | cytosol | 2.3.1.15 | Lelliottia_amnigena_S20_bc20__testmultiplegenomes.RAST.CDS.4784 or Lelliottia_amnigena_S20_bc20__testmultiplegenomes.RAST.CDS.4783 or Lelliottia_amnigena_S20_bc20__testmultiplegenomes.RAST.CDS.4781 or Lelliottia_amnigena_S20_bc20__testmultiplegenomes.RAST.CDS.4782 or Lelliottia_amnigena_S20_bc20__testmultiplegenomes.RAST.CDS.4785 | -
R_rxn08089: 1 octadec 7 enoyl sn glycerol 3 phosphate O acyltransferase n C18 1 | H+ + 1-octadec-11-enoyl-sn-glycerol 3-phosphate + Cis-octadec-11-enoyl-[acyl-carrier protein] (n-C18:1) → ACP + 1,2-dioctadec-11-enoyl-sn-glycerol 3-phosphate | cytosol | 2.3.1.51 | Lelliottia_amnigena_S20_bc20__testmultiplegenomes.RAST.CDS.3053 or Lelliottia_amnigena_S20_bc20__testmultiplegenomes.RAST.CDS.3054 | -
R_rxn08017: acyl acyl carrier protein synthetase n C16 1 | ATP + ACP + Hexadecenoate (n-C16:1) → 2 H+ + Diphosphate + AMP + Cis-hexadec-9-enoyl-[acyl-carrier protein] (n-C16:1) | cytosol | 6.2.1.20 | (Lelliottia_amnigena_S20_bc20__testmultiplegenomes.RAST.CDS.2760 or Lelliottia_amnigena_S20_bc20__testmultiplegenomes.RAST.CDS.2758 or Lelliottia_amnigena_S20_bc20__testmultiplegenomes.RAST.CDS.2759) or Lelliottia_amnigena_S20_bc20__testmultiplegenomes.RAST.CDS.7260 or (Lelliottia_amnigena_S20_bc20__testmultiplegenomes.RAST.CDS.2760 or Lelliottia_amnigena_S20_bc20__testmultiplegenomes.RAST.CDS.2758 or Lelliottia_amnigena_S20_bc20__testmultiplegenomes.RAST.CDS.2759) | -
R_rxn08022: RXN 5741c | ATP + ACP + Octanoate (n-C8:0) → H+ + Diphosphate + AMP + Octanoyl-ACP (n-C8:0ACP) | cytosol | 6.2.1.20, 6.2.1.47 | (Lelliottia_amnigena_S20_bc20__testmultiplegenomes.RAST.CDS.2758 or Lelliottia_amnigena_S20_bc20__testmultiplegenomes.RAST.CDS.2760 or Lelliottia_amnigena_S20_bc20__testmultiplegenomes.RAST.CDS.2759) or (Lelliottia_amnigena_S20_bc20__testmultiplegenomes.RAST.CDS.2758 or Lelliottia_amnigena_S20_bc20__testmultiplegenomes.RAST.CDS.2760 or Lelliottia_amnigena_S20_bc20__testmultiplegenomes.RAST.CDS.2759) | -
R_rxn08300: diacylglycerol kinase n C18 1 | ATP + 1,2-Diacyl-sn-glycerol (dioctadec-11-enoyl, n-C18:1) ⇌ ADP + 1,2-dioctadec-11-enoyl-sn-glycerol 3-phosphate | cytosol | 2.7.1.107 | Lelliottia_amnigena_S20_bc20__testmultiplegenomes.RAST.CDS.4786 | -
R_rxn08312: CDP diacylglycerol synthetase n C18 1 | CTP + 1,2-dioctadec-11-enoyl-sn-glycerol 3-phosphate → H+ + Diphosphate + CDP-1,2-dioctadec-11-enoylglycerol | cytosol | 2.7.7.41 | Lelliottia_amnigena_S20_bc20__testmultiplegenomes.RAST.CDS.4969 or Lelliottia_amnigena_S20_bc20__testmultiplegenomes.RAST.CDS.4970 or Lelliottia_amnigena_S20_bc20__testmultiplegenomes.RAST.CDS.4971 | -
R_rxn08205: CDP Diacylglycerol pyrophostatase n C18 1 | H2O + CDP-1,2-dioctadec-11-enoylglycerol → H+ + CMP + 1,2-dioctadec-11-enoyl-sn-glycerol 3-phosphate | cytosol | 3.6.1.26 | Lelliottia_amnigena_S20_bc20__testmultiplegenomes.RAST.CDS.4132 | -
R_rxn09114: Phosphatidylglycerol synthase n C18 1 | Glycerol 3-phosphate + CDP-1,2-dioctadec-11-enoylglycerol ⇌ CMP + Phosphatidylglycerophosphate (dioctadec-11-enoyl, n-C18:1) | cytosol | 2.7.8.5 | Lelliottia_amnigena_S20_bc20__testmultiplegenomes.RAST.CDS.1874 | -
R_rxn09107: phosphatidylglycerol phosphate phosphatase periplasm n C18 1 | H2O + Phosphatidylglycerophosphate (dioctadec-11-enoyl, n-C18:1) → H+ + Phosphate + Phosphatidylglycerol (dioctadec-11-enoyl, n-C18:1) | cytosol | 3.1.3.27 | Lelliottia_amnigena_S20_bc20__testmultiplegenomes.RAST.CDS.688 or Lelliottia_amnigena_S20_bc20__testmultiplegenomes.RAST.CDS.689 | -
R_rxn08802: Lysophospholipase L1 2 acylglycerophosphotidate n C18 1 periplasm | H2O + 1-octadec-11-enoyl-sn-glycerol 3-phosphate ⇌ 2 H+ + Glycerol 3-phosphate + Octadecenoate (n-C18:1) | cytosol | 3.1.1.5 | Lelliottia_amnigena_S20_bc20__testmultiplegenomes.RAST.CDS.3992 or Lelliottia_amnigena_S20_bc20__testmultiplegenomes.RAST.CDS.3993 | -
R_rxn08557: glycerol 3 phosphate dehydrogenase menaquinone 8 | Glycerol 3-phosphate + Menaquinone 8 → Dihydroxyacetone phosphate + Menaquinol 8 | cytosol | 1.1.99.5 | (Lelliottia_amnigena_S20_bc20__testmultiplegenomes.RAST.CDS.3706 or Lelliottia_amnigena_S20_bc20__testmultiplegenomes.RAST.CDS.3705 or Lelliottia_amnigena_S20_bc20__testmultiplegenomes.RAST.CDS.3704) or ((Lelliottia_amnigena_S20_bc20__testmultiplegenomes.RAST.CDS.1222 or Lelliottia_amnigena_S20_bc20__testmultiplegenomes.RAST.CDS.1221 or Lelliottia_amnigena_S20_bc20__testmultiplegenomes.RAST.CDS.1220 or Lelliottia_amnigena_S20_bc20__testmultiplegenomes.RAST.CDS.1219) and (Lelliottia_amnigena_S20_bc20__testmultiplegenomes.RAST.CDS.1218 or Lelliottia_amnigena_S20_bc20__testmultiplegenomes.RAST.CDS.1217)) | -
R_rxn00743: Glycerone phosphate phosphohydrolase | H2O + Dihydroxyacetone phosphate → Phosphate + Dihydroxyacetone | cytosol | 3.1.3.1, 3.1.3.2 | Lelliottia_amnigena_S20_bc20__testmultiplegenomes.RAST.CDS.338 or Lelliottia_amnigena_S20_bc20__testmultiplegenomes.RAST.CDS.339 | -
R_rxn08354: Dimethyl sulfoxide reductase Menaquinol 8 | Menaquinol 8 + Dimethyl sulfoxide ⇌ H2O + Menaquinone 8 + Dimethyl sulfide | cytosol | - | (Lelliottia_amnigena_S20_bc20__testmultiplegenomes.RAST.CDS.7631 or Lelliottia_amnigena_S20_bc20__testmultiplegenomes.RAST.CDS.7630) or (Lelliottia_amnigena_S20_bc20__testmultiplegenomes.RAST.CDS.7627 or Lelliottia_amnigena_S20_bc20__testmultiplegenomes.RAST.CDS.7628) or Lelliottia_amnigena_S20_bc20__testmultiplegenomes.RAST.CDS.7629 | -
R_rxn08356: Dimethyl sulfoxide reductase Demethylmenaquinol 8 | 2-Demethylmenaquinol 8 + Dimethyl sulfoxide ⇌ H2O + Dimethyl sulfide + 2-Demethylmenaquinone 8 | cytosol | - | (Lelliottia_amnigena_S20_bc20__testmultiplegenomes.RAST.CDS.7631 or Lelliottia_amnigena_S20_bc20__testmultiplegenomes.RAST.CDS.7630) or (Lelliottia_amnigena_S20_bc20__testmultiplegenomes.RAST.CDS.7627 or Lelliottia_amnigena_S20_bc20__testmultiplegenomes.RAST.CDS.7628) or Lelliottia_amnigena_S20_bc20__testmultiplegenomes.RAST.CDS.7629 | -
R_rxn08528: fumarate reductase | Fumarate + 2-Demethylmenaquinol 8 ⇌ Succinate + 2-Demethylmenaquinone 8 | cytosol | 1.3.99.1 | Lelliottia_amnigena_S20_bc20__testmultiplegenomes.RAST.CDS.4927 and Lelliottia_amnigena_S20_bc20__testmultiplegenomes.RAST.CDS.8061 and (Lelliottia_amnigena_S20_bc20__testmultiplegenomes.RAST.CDS.8059 or Lelliottia_amnigena_S20_bc20__testmultiplegenomes.RAST.CDS.8060) and (Lelliottia_amnigena_S20_bc20__testmultiplegenomes.RAST.CDS.4928 or Lelliottia_amnigena_S20_bc20__testmultiplegenomes.RAST.CDS.4929) | -
R_rxn08976: quinone reductase | H+ + Nicotinamide adenine dinucleotide - reduced + 2-Demethylmenaquinone 8 → Nicotinamide adenine dinucleotide + 2-Demethylmenaquinol 8 | cytosol | 1.6.5.2, 1.6.5.3 | Lelliottia_amnigena_S20_bc20__testmultiplegenomes.RAST.CDS.7236 or Lelliottia_amnigena_S20_bc20__testmultiplegenomes.RAST.CDS.7235 or Lelliottia_amnigena_S20_bc20__testmultiplegenomes.RAST.CDS.7237 or Lelliottia_amnigena_S20_bc20__testmultiplegenomes.RAST.CDS.5932 | -
R_rxn09315: Trimethylamine N oxide reductase demethylmenaquinol 8 | H+ + 2-Demethylmenaquinol 8 + Trimethylamine N-oxide ⇌ H2O + 2-Demethylmenaquinone 8 + Trimethylamine | cytosol | - | (Lelliottia_amnigena_S20_bc20__testmultiplegenomes.RAST.CDS.7631 or Lelliottia_amnigena_S20_bc20__testmultiplegenomes.RAST.CDS.7630) or (Lelliottia_amnigena_S20_bc20__testmultiplegenomes.RAST.CDS.7628 or Lelliottia_amnigena_S20_bc20__testmultiplegenomes.RAST.CDS.7627) or Lelliottia_amnigena_S20_bc20__testmultiplegenomes.RAST.CDS.7629 | -
R_rxn01816: R02508 | H+ + Succinate + L-Cystathionine ⇌ L-Cysteine + O-Succinyl-L-homoserine | cytosol | 2.5.1.48 | Lelliottia_amnigena_S20_bc20__testmultiplegenomes.RAST.CDS.4108 | -
R_rxn12844: Gly Cys aminopeptidase | H2O + glycys ⇌ Glycine + L-Cysteine | cytosol | 3.4.11.2 | (Lelliottia_amnigena_S20_bc20__testmultiplegenomes.RAST.CDS.4988 or Lelliottia_amnigena_S20_bc20__testmultiplegenomes.RAST.CDS.7488 or Lelliottia_amnigena_S20_bc20__testmultiplegenomes.RAST.CDS.4987 or Lelliottia_amnigena_S20_bc20__testmultiplegenomes.RAST.CDS.7487) or Lelliottia_amnigena_S20_bc20__testmultiplegenomes.RAST.CDS.7784 or (Lelliottia_amnigena_S20_bc20__testmultiplegenomes.RAST.CDS.7568 or Lelliottia_amnigena_S20_bc20__testmultiplegenomes.RAST.CDS.7569) or (Lelliottia_amnigena_S20_bc20__testmultiplegenomes.RAST.CDS.3348 or Lelliottia_amnigena_S20_bc20__testmultiplegenomes.RAST.CDS.3349 or Lelliottia_amnigena_S20_bc20__testmultiplegenomes.RAST.CDS.3350 or Lelliottia_amnigena_S20_bc20__testmultiplegenomes.RAST.CDS.931) or Lelliottia_amnigena_S20_bc20__testmultiplegenomes.RAST.CDS.7784 | -
R_rxn12634: methionyl aminopeptidase | H2O + L glycinylglutamate ⇌ L-Glutamate + Glycine | cytosol | - | (Lelliottia_amnigena_S20_bc20__testmultiplegenomes.RAST.CDS.4988 or Lelliottia_amnigena_S20_bc20__testmultiplegenomes.RAST.CDS.7488 or Lelliottia_amnigena_S20_bc20__testmultiplegenomes.RAST.CDS.4987 or Lelliottia_amnigena_S20_bc20__testmultiplegenomes.RAST.CDS.7487) or Lelliottia_amnigena_S20_bc20__testmultiplegenomes.RAST.CDS.7784 or (Lelliottia_amnigena_S20_bc20__testmultiplegenomes.RAST.CDS.7568 or Lelliottia_amnigena_S20_bc20__testmultiplegenomes.RAST.CDS.7569) or (Lelliottia_amnigena_S20_bc20__testmultiplegenomes.RAST.CDS.3348 or Lelliottia_amnigena_S20_bc20__testmultiplegenomes.RAST.CDS.3349 or Lelliottia_amnigena_S20_bc20__testmultiplegenomes.RAST.CDS.3350 or Lelliottia_amnigena_S20_bc20__testmultiplegenomes.RAST.CDS.931) or Lelliottia_amnigena_S20_bc20__testmultiplegenomes.RAST.CDS.7784 | -
R_rxn01210: 10 Formyltetrahydrofolate L glutamate ligase ADP forming | ATP + L-Glutamate + 10-Formyltetrahydrofolate → H+ + ADP + Phosphate + 10-Formyltetrahydrofolyl L-glutamate | cytosol | 6.3.2.12, 6.3.2.17 | (Lelliottia_amnigena_S20_bc20__testmultiplegenomes.RAST.CDS.1114 or Lelliottia_amnigena_S20_bc20__testmultiplegenomes.RAST.CDS.1113) and (Lelliottia_amnigena_S20_bc20__testmultiplegenomes.RAST.CDS.1113 or Lelliottia_amnigena_S20_bc20__testmultiplegenomes.RAST.CDS.1114) | -
R_rxn02792: gamma glutamyltranspeptidase family protein | H+ + L-Glutamate + L-3-Cyanoalanine → H2O + CO2 + Gamma-Glutamyl-3-aminopropiononitrile | cytosol | 2.3.2.2 | Lelliottia_amnigena_S20_bc20__testmultiplegenomes.RAST.CDS.428 or Lelliottia_amnigena_S20_bc20__testmultiplegenomes.RAST.CDS.3744 or Lelliottia_amnigena_S20_bc20__testmultiplegenomes.RAST.CDS.3745 or Lelliottia_amnigena_S20_bc20__testmultiplegenomes.RAST.CDS.3743 or Lelliottia_amnigena_S20_bc20__testmultiplegenomes.RAST.CDS.3742 or Lelliottia_amnigena_S20_bc20__testmultiplegenomes.RAST.CDS.3741 or Lelliottia_amnigena_S20_bc20__testmultiplegenomes.RAST.CDS.427 | -
R_rxn12640: methionyl aminopeptidase | H2O + alaglu ⇌ L-Glutamate + L-Alanine | cytosol | - | (Lelliottia_amnigena_S20_bc20__testmultiplegenomes.RAST.CDS.4988 or Lelliottia_amnigena_S20_bc20__testmultiplegenomes.RAST.CDS.7488 or Lelliottia_amnigena_S20_bc20__testmultiplegenomes.RAST.CDS.7487 or Lelliottia_amnigena_S20_bc20__testmultiplegenomes.RAST.CDS.4987) or Lelliottia_amnigena_S20_bc20__testmultiplegenomes.RAST.CDS.7784 or (Lelliottia_amnigena_S20_bc20__testmultiplegenomes.RAST.CDS.7568 or Lelliottia_amnigena_S20_bc20__testmultiplegenomes.RAST.CDS.7569) or (Lelliottia_amnigena_S20_bc20__testmultiplegenomes.RAST.CDS.3349 or Lelliottia_amnigena_S20_bc20__testmultiplegenomes.RAST.CDS.3348 or Lelliottia_amnigena_S20_bc20__testmultiplegenomes.RAST.CDS.931 or Lelliottia_amnigena_S20_bc20__testmultiplegenomes.RAST.CDS.3350) or Lelliottia_amnigena_S20_bc20__testmultiplegenomes.RAST.CDS.7784 | -
R_rxn12633: RXN0 6975c | H2O + alaasp ⇌ L-Alanine + L-Aspartate | cytosol | 3.4.13.18 | (Lelliottia_amnigena_S20_bc20__testmultiplegenomes.RAST.CDS.7488 or Lelliottia_amnigena_S20_bc20__testmultiplegenomes.RAST.CDS.4988 or Lelliottia_amnigena_S20_bc20__testmultiplegenomes.RAST.CDS.4987 or Lelliottia_amnigena_S20_bc20__testmultiplegenomes.RAST.CDS.7487) or Lelliottia_amnigena_S20_bc20__testmultiplegenomes.RAST.CDS.7784 or (Lelliottia_amnigena_S20_bc20__testmultiplegenomes.RAST.CDS.7568 or Lelliottia_amnigena_S20_bc20__testmultiplegenomes.RAST.CDS.7569) or (Lelliottia_amnigena_S20_bc20__testmultiplegenomes.RAST.CDS.3348 or Lelliottia_amnigena_S20_bc20__testmultiplegenomes.RAST.CDS.3349 or Lelliottia_amnigena_S20_bc20__testmultiplegenomes.RAST.CDS.3350 or Lelliottia_amnigena_S20_bc20__testmultiplegenomes.RAST.CDS.931) or Lelliottia_amnigena_S20_bc20__testmultiplegenomes.RAST.CDS.7784 | -
R_rxn12636: methionyl aminopeptidase | H2O + H+ + metala ⇌ L-Methionine + L-Alanine | cytosol | - | (Lelliottia_amnigena_S20_bc20__testmultiplegenomes.RAST.CDS.7487 or Lelliottia_amnigena_S20_bc20__testmultiplegenomes.RAST.CDS.4987 or Lelliottia_amnigena_S20_bc20__testmultiplegenomes.RAST.CDS.4988 or Lelliottia_amnigena_S20_bc20__testmultiplegenomes.RAST.CDS.7488) or Lelliottia_amnigena_S20_bc20__testmultiplegenomes.RAST.CDS.7784 or (Lelliottia_amnigena_S20_bc20__testmultiplegenomes.RAST.CDS.7568 or Lelliottia_amnigena_S20_bc20__testmultiplegenomes.RAST.CDS.7569) or (Lelliottia_amnigena_S20_bc20__testmultiplegenomes.RAST.CDS.931 or Lelliottia_amnigena_S20_bc20__testmultiplegenomes.RAST.CDS.3350 or Lelliottia_amnigena_S20_bc20__testmultiplegenomes.RAST.CDS.3349 or Lelliottia_amnigena_S20_bc20__testmultiplegenomes.RAST.CDS.3348) or Lelliottia_amnigena_S20_bc20__testmultiplegenomes.RAST.CDS.7784 | -
R_rxn12639: RXN0 6976c | H2O + alagln ⇌ L-Glutamine + L-Alanine | cytosol | 3.4.13.18 | (Lelliottia_amnigena_S20_bc20__testmultiplegenomes.RAST.CDS.4987 or Lelliottia_amnigena_S20_bc20__testmultiplegenomes.RAST.CDS.7487 or Lelliottia_amnigena_S20_bc20__testmultiplegenomes.RAST.CDS.4988 or Lelliottia_amnigena_S20_bc20__testmultiplegenomes.RAST.CDS.7488) or Lelliottia_amnigena_S20_bc20__testmultiplegenomes.RAST.CDS.7784 or (Lelliottia_amnigena_S20_bc20__testmultiplegenomes.RAST.CDS.7568 or Lelliottia_amnigena_S20_bc20__testmultiplegenomes.RAST.CDS.7569) or (Lelliottia_amnigena_S20_bc20__testmultiplegenomes.RAST.CDS.3349 or Lelliottia_amnigena_S20_bc20__testmultiplegenomes.RAST.CDS.3348 or Lelliottia_amnigena_S20_bc20__testmultiplegenomes.RAST.CDS.3350 or Lelliottia_amnigena_S20_bc20__testmultiplegenomes.RAST.CDS.931) or Lelliottia_amnigena_S20_bc20__testmultiplegenomes.RAST.CDS.7784 | -
R_rxn12641: RXN0 6977c | H2O + L-alanylglycine ⇌ L-Alanine + Glycine | cytosol | 3.4.13.18 | (Lelliottia_amnigena_S20_bc20__testmultiplegenomes.RAST.CDS.7488 or Lelliottia_amnigena_S20_bc20__testmultiplegenomes.RAST.CDS.4988 or Lelliottia_amnigena_S20_bc20__testmultiplegenomes.RAST.CDS.7487 or Lelliottia_amnigena_S20_bc20__testmultiplegenomes.RAST.CDS.4987) or Lelliottia_amnigena_S20_bc20__testmultiplegenomes.RAST.CDS.7784 or (Lelliottia_amnigena_S20_bc20__testmultiplegenomes.RAST.CDS.7568 or Lelliottia_amnigena_S20_bc20__testmultiplegenomes.RAST.CDS.7569) or (Lelliottia_amnigena_S20_bc20__testmultiplegenomes.RAST.CDS.3350 or Lelliottia_amnigena_S20_bc20__testmultiplegenomes.RAST.CDS.931 or Lelliottia_amnigena_S20_bc20__testmultiplegenomes.RAST.CDS.3349 or Lelliottia_amnigena_S20_bc20__testmultiplegenomes.RAST.CDS.3348) or Lelliottia_amnigena_S20_bc20__testmultiplegenomes.RAST.CDS.7784 | -
R_rxn12642: RXN0 6978c | H2O + L alaninylhistidine ⇌ L-Alanine + L-Histidine | cytosol | 3.4.13.18 | (Lelliottia_amnigena_S20_bc20__testmultiplegenomes.RAST.CDS.7488 or Lelliottia_amnigena_S20_bc20__testmultiplegenomes.RAST.CDS.4988 or Lelliottia_amnigena_S20_bc20__testmultiplegenomes.RAST.CDS.4987 or Lelliottia_amnigena_S20_bc20__testmultiplegenomes.RAST.CDS.7487) or Lelliottia_amnigena_S20_bc20__testmultiplegenomes.RAST.CDS.7784 or (Lelliottia_amnigena_S20_bc20__testmultiplegenomes.RAST.CDS.7569 or Lelliottia_amnigena_S20_bc20__testmultiplegenomes.RAST.CDS.7568) or (Lelliottia_amnigena_S20_bc20__testmultiplegenomes.RAST.CDS.3350 or Lelliottia_amnigena_S20_bc20__testmultiplegenomes.RAST.CDS.931 or Lelliottia_amnigena_S20_bc20__testmultiplegenomes.RAST.CDS.3349 or Lelliottia_amnigena_S20_bc20__testmultiplegenomes.RAST.CDS.3348) or Lelliottia_amnigena_S20_bc20__testmultiplegenomes.RAST.CDS.7784 | -
R_rxn12644: methionyl aminopeptidase | H2O + L alaninylthreonine ⇌ L-Alanine + L-Threonine | cytosol | - | (Lelliottia_amnigena_S20_bc20__testmultiplegenomes.RAST.CDS.7487 or Lelliottia_amnigena_S20_bc20__testmultiplegenomes.RAST.CDS.4987 or Lelliottia_amnigena_S20_bc20__testmultiplegenomes.RAST.CDS.7488 or Lelliottia_amnigena_S20_bc20__testmultiplegenomes.RAST.CDS.4988) or Lelliottia_amnigena_S20_bc20__testmultiplegenomes.RAST.CDS.7784 or (Lelliottia_amnigena_S20_bc20__testmultiplegenomes.RAST.CDS.7569 or Lelliottia_amnigena_S20_bc20__testmultiplegenomes.RAST.CDS.7568) or (Lelliottia_amnigena_S20_bc20__testmultiplegenomes.RAST.CDS.931 or Lelliottia_amnigena_S20_bc20__testmultiplegenomes.RAST.CDS.3350 or Lelliottia_amnigena_S20_bc20__testmultiplegenomes.RAST.CDS.3349 or Lelliottia_amnigena_S20_bc20__testmultiplegenomes.RAST.CDS.3348) or Lelliottia_amnigena_S20_bc20__testmultiplegenomes.RAST.CDS.7784 | -
R_rxn12635: RXN0 6974c | H2O + L Glycinylmethionine ⇌ L-Methionine + Glycine | cytosol | 3.4.13.18 | (Lelliottia_amnigena_S20_bc20__testmultiplegenomes.RAST.CDS.7488 or Lelliottia_amnigena_S20_bc20__testmultiplegenomes.RAST.CDS.4988 or Lelliottia_amnigena_S20_bc20__testmultiplegenomes.RAST.CDS.7487 or Lelliottia_amnigena_S20_bc20__testmultiplegenomes.RAST.CDS.4987) or Lelliottia_amnigena_S20_bc20__testmultiplegenomes.RAST.CDS.7784 or (Lelliottia_amnigena_S20_bc20__testmultiplegenomes.RAST.CDS.7568 or Lelliottia_amnigena_S20_bc20__testmultiplegenomes.RAST.CDS.7569) or (Lelliottia_amnigena_S20_bc20__testmultiplegenomes.RAST.CDS.3350 or Lelliottia_amnigena_S20_bc20__testmultiplegenomes.RAST.CDS.931 or Lelliottia_amnigena_S20_bc20__testmultiplegenomes.RAST.CDS.3348 or Lelliottia_amnigena_S20_bc20__testmultiplegenomes.RAST.CDS.3349) or Lelliottia_amnigena_S20_bc20__testmultiplegenomes.RAST.CDS.7784 | -
R_rxn12637: RXN0 6987c | H2O + glyasp ⇌ L-Aspartate + Glycine | cytosol | 3.4.13.18 | (Lelliottia_amnigena_S20_bc20__testmultiplegenomes.RAST.CDS.7488 or Lelliottia_amnigena_S20_bc20__testmultiplegenomes.RAST.CDS.4988 or Lelliottia_amnigena_S20_bc20__testmultiplegenomes.RAST.CDS.7487 or Lelliottia_amnigena_S20_bc20__testmultiplegenomes.RAST.CDS.4987) or Lelliottia_amnigena_S20_bc20__testmultiplegenomes.RAST.CDS.7784 or (Lelliottia_amnigena_S20_bc20__testmultiplegenomes.RAST.CDS.7569 or Lelliottia_amnigena_S20_bc20__testmultiplegenomes.RAST.CDS.7568) or (Lelliottia_amnigena_S20_bc20__testmultiplegenomes.RAST.CDS.931 or Lelliottia_amnigena_S20_bc20__testmultiplegenomes.RAST.CDS.3350 or Lelliottia_amnigena_S20_bc20__testmultiplegenomes.RAST.CDS.3349 or Lelliottia_amnigena_S20_bc20__testmultiplegenomes.RAST.CDS.3348) or Lelliottia_amnigena_S20_bc20__testmultiplegenomes.RAST.CDS.7784 | -
R_rxn12645: methionyl aminopeptidase | H2O + glyasn ⇌ Glycine + L-Asparagine | cytosol | - | (Lelliottia_amnigena_S20_bc20__testmultiplegenomes.RAST.CDS.7487 or Lelliottia_amnigena_S20_bc20__testmultiplegenomes.RAST.CDS.4987 or Lelliottia_amnigena_S20_bc20__testmultiplegenomes.RAST.CDS.4988 or Lelliottia_amnigena_S20_bc20__testmultiplegenomes.RAST.CDS.7488) or Lelliottia_amnigena_S20_bc20__testmultiplegenomes.RAST.CDS.7784 or (Lelliottia_amnigena_S20_bc20__testmultiplegenomes.RAST.CDS.7568 or Lelliottia_amnigena_S20_bc20__testmultiplegenomes.RAST.CDS.7569) or (Lelliottia_amnigena_S20_bc20__testmultiplegenomes.RAST.CDS.3349 or Lelliottia_amnigena_S20_bc20__testmultiplegenomes.RAST.CDS.3348 or Lelliottia_amnigena_S20_bc20__testmultiplegenomes.RAST.CDS.3350 or Lelliottia_amnigena_S20_bc20__testmultiplegenomes.RAST.CDS.931) or Lelliottia_amnigena_S20_bc20__testmultiplegenomes.RAST.CDS.7784 | -
R_rxn12646: RXN0 6983c | H2O + L glycinylglutamine ⇌ L-Glutamine + Glycine | cytosol | 3.4.13.18 | (Lelliottia_amnigena_S20_bc20__testmultiplegenomes.RAST.CDS.7487 or Lelliottia_amnigena_S20_bc20__testmultiplegenomes.RAST.CDS.4987 or Lelliottia_amnigena_S20_bc20__testmultiplegenomes.RAST.CDS.7488 or Lelliottia_amnigena_S20_bc20__testmultiplegenomes.RAST.CDS.4988) or Lelliottia_amnigena_S20_bc20__testmultiplegenomes.RAST.CDS.7784 or (Lelliottia_amnigena_S20_bc20__testmultiplegenomes.RAST.CDS.7569 or Lelliottia_amnigena_S20_bc20__testmultiplegenomes.RAST.CDS.7568) or (Lelliottia_amnigena_S20_bc20__testmultiplegenomes.RAST.CDS.3350 or Lelliottia_amnigena_S20_bc20__testmultiplegenomes.RAST.CDS.931 or Lelliottia_amnigena_S20_bc20__testmultiplegenomes.RAST.CDS.3348 or Lelliottia_amnigena_S20_bc20__testmultiplegenomes.RAST.CDS.3349) or Lelliottia_amnigena_S20_bc20__testmultiplegenomes.RAST.CDS.7784 | -
R_rxn12845: Gly Leu aminopeptidase | H2O + Glycylleucine ⇌ Glycine + L-Leucine | cytosol | 3.4.11.2 | (Lelliottia_amnigena_S20_bc20__testmultiplegenomes.RAST.CDS.4987 or Lelliottia_amnigena_S20_bc20__testmultiplegenomes.RAST.CDS.7487 or Lelliottia_amnigena_S20_bc20__testmultiplegenomes.RAST.CDS.7488 or Lelliottia_amnigena_S20_bc20__testmultiplegenomes.RAST.CDS.4988) or Lelliottia_amnigena_S20_bc20__testmultiplegenomes.RAST.CDS.7784 or (Lelliottia_amnigena_S20_bc20__testmultiplegenomes.RAST.CDS.7569 or Lelliottia_amnigena_S20_bc20__testmultiplegenomes.RAST.CDS.7568) or (Lelliottia_amnigena_S20_bc20__testmultiplegenomes.RAST.CDS.931 or Lelliottia_amnigena_S20_bc20__testmultiplegenomes.RAST.CDS.3350 or Lelliottia_amnigena_S20_bc20__testmultiplegenomes.RAST.CDS.3348 or Lelliottia_amnigena_S20_bc20__testmultiplegenomes.RAST.CDS.3349) or Lelliottia_amnigena_S20_bc20__testmultiplegenomes.RAST.CDS.7784 | -